AMP biosynthesis via salvage pathway in Paraburkholderia antibiotica

Class: Purine metabolism. Proteins placed by automatic annotation (unreviewed entries).

Sub-pathway: AMP from ADP
Step 1 of 1: adenylate kinase (EC 2.7.4.3). Genes: adk (HHL14_00090, A0A7X9X1D5)
  AMP + ATP = 2 ADP [RHEA:12973]

Sub-pathway: AMP from adenine
Step 1 of 1: adenine phosphoribosyltransferase (EC 2.4.2.7). Genes: apt (HHL14_20280, A0A7X9X816)
  AMP + diphosphate = 5-phospho-alpha-D-ribose 1-diphosphate + adenine [RHEA:16609]
